Pathway: Carbon fixation pathways in prokaryotes - Idiomarina sp. X4
KEGG pathway idi00720
Organism: Idiomarina sp. X4 (Prokaryotes > Bacteria > other Gammaproteobacteria > Idiomarina)
Genes are placed on KEGG's reference pathway by orthology. The organism may not use every step.
Class: Metabolism > Energy metabolism

Reductive citrate cycle (Arnon-Buchanan cycle) (module M00173, partly present):
Step 1: Acetyl-CoA => Pyruvate. Reaction R01196 or R10866. No gene is listed for this step.
Step 2: Pyruvate => Phosphoenolpyruvate. ATP + Pyruvate + H2O <=> AMP + Phosphoenolpyruvate + Orthophosphate (R00199, EC 2.7.9.2). Catalysed by pyruvate, water dikinase: CWC33_11755.
Step 3: Phosphoenolpyruvate => Oxaloacetate. Reaction R00345. No gene is listed for this step.
Step 4: Oxaloacetate => (S)-Malate. (S)-Malate + NAD+ <=> Oxaloacetate + NADH + H+ (R00342, EC 1.1.1.37). Catalysed by malate dehydrogenase: CWC33_03320.
Step 5: (S)-Malate <=> Fumarate. (S)-Malate <=> Fumarate + H2O (R01082, EC 4.2.1.2). Catalysed by fumarate hydratase, class I: CWC33_10030; fumarate hydratase, class II: aspA (CWC33_00895).
Step 6: Fumarate <=> Succinate. Quinone + Succinate <=> Hydroquinone + Fumarate (R02164, EC 1.3.5.1). Catalysed by succinate dehydrogenase flavoprotein subunit: CWC33_10735; succinate dehydrogenase iron-sulfur subunit: sdhB (CWC33_10740); succinate dehydrogenase cytochrome b subunit: sdhC (CWC33_10725); succinate dehydrogenase membrane anchor subunit: sdhD (CWC33_10730).
Step 7: Succinate => Succinyl-CoA. ATP + Succinate + CoA <=> ADP + Orthophosphate + Succinyl-CoA (R00405, EC 6.2.1.5). Catalysed by succinyl-CoA synthetase alpha subunit: CWC33_10760; succinyl-CoA synthetase beta subunit: CWC33_10755.
Step 8: Succinyl-CoA => 2-Oxoglutarate. Reaction R01197. No gene is listed for this step.
Step 9: 2-Oxoglutarate => Isocitrate. Isocitrate + NADP+ <=> 2-Oxoglutarate + CO2 + NADPH + H+ (R00267, EC 1.1.1.42). Catalysed by isocitrate dehydrogenase: CWC33_11190.
Step 10: Isocitrate => cis-Aconitate. Isocitrate <=> cis-Aconitate + H2O (R01900, EC 4.2.1.3). Catalysed by aconitate hydratase: acnA (CWC33_10600); aconitate hydratase 2 / 2-methylisocitrate dehydratase: acnB (CWC33_03350).
Step 11: cis-Aconitate => Citrate. Citrate <=> cis-Aconitate + H2O (R01325, EC 4.2.1.3). Catalysed by aconitate hydratase: acnA; aconitate hydratase 2 / 2-methylisocitrate dehydratase: acnB.
Step 12: Citrate => (3S)-Citryl-CoA. Reaction R01322. No gene is listed for this step.
Step 13: (3S)-Citryl-CoA => Oxaloacetate + Acetyl-CoA. Reaction R00354. No gene is listed for this step.

Further reactions:
Acetyl-CoA => Malonyl-CoA. ATP + Acetyl-CoA + HCO3- <=> ADP + Orthophosphate + Malonyl-CoA (R00742, EC 6.4.1.2). Catalysed by acetyl-CoA carboxylase, biotin carboxylase subunit: accC (CWC33_07280); acetyl-CoA carboxylase carboxyl transferase subunit alpha: CWC33_10125; acetyl-CoA carboxylase carboxyl transferase subunit beta: CWC33_01345; acetyl-CoA carboxylase biotin carboxyl carrier protein: CWC33_07285.
Acetoacetyl-CoA => Acetyl-CoA. 2 Acetyl-CoA <=> CoA + Acetoacetyl-CoA (R00238, EC 2.3.1.9). Catalysed by acetyl-CoA C-acetyltransferase: CWC33_00545.
10-Formyltetrahydrofolate => 5,10-Methenyltetrahydrofolate. 5,10-Methenyltetrahydrofolate + H2O <=> 10-Formyltetrahydrofolate + H+ (R01655, EC 3.5.4.9). Catalysed by methylenetetrahydrofolate dehydrogenase (NADP+) / methenyltetrahydrofolate cyclohydrolase: CWC33_01305.
5,10-Methenyltetrahydrofolate => 5,10-Methylenetetrahydrofolate. 5,10-Methylenetetrahydrofolate + NADP+ <=> 5,10-Methenyltetrahydrofolate + NADPH (R01220, EC 1.5.1.5). Catalysed by methylenetetrahydrofolate dehydrogenase (NADP+) / methenyltetrahydrofolate cyclohydrolase: CWC33_01305.
Acetate => Acetyl-CoA. ATP + Acetate + CoA <=> AMP + Diphosphate + Acetyl-CoA (R00235, EC 6.2.1.1). Catalysed by acetyl-CoA synthetase: acs (CWC33_08495).
